# Vesicle trafficking > exocytic trafficking > secretory vesicle trafficking > ECHIDNA-YIP trafficking complex > component YIP4

Organism: Vanilla planifolia
Source: MapMan bin assignment (PLAZA 5.0)

Genes assigned to this bin (2):
- HPP92_001091
- HPP92_003207

Identifier: 22.5.3.2.2
Parent bin: Vesicle trafficking > exocytic trafficking > secretory vesicle trafficking > ECHIDNA-YIP trafficking complex
